Wnt signaling and pluripotency
Organism: Danio rerio. WikiPathways WP399.
This pathway was inferred from Homo sapiens pathway WP399.gpml (WP399_r137743) with a 91.0% conversion rate.
Classified as: Wnt signaling pathway; Wnt signaling, canonical pathway; pluripotent stem cell

This pathway was adapted from several resources and is designed to provide a theoretical framework to examine Wnt signaling and interacting components in the context of embryonic stem-cell pluripotency and self-renewal. 
A central organizing theme of this pathway is known drug targets that promote self-renewal or pluripotency (BIO and IQ-1) 
and implicated upstream regulators of the core pluripotency transcriptional components (e.g. Nanog).  It is unclear whether all the depicted components participate in this pathway in human embryonic stem cells. 
Interactions and object/gene groups for the pathway exist for the majority of components.

Proteins on this pathway have targeted assays available via the CPTAC Assay Portal.

How the pathway is wired (the order is not curated; it follows the arrows of the diagram):
1. lrrk2 stimulates map2k4a (PMID 22539006)
2. map2k4a stimulates (mapk10, mapk9)
3. (mapk10, mapk9) stimulates [Apoptosis]
4. (wnt3a, wnt10b, wnt2bb, wnt16, wnt2, wnt9b, wnt5a, wnt1, wnt6b, wnt11, wnt3, wnt7ab, wnt4, wnt10a, wnt7ba, wnt5b) leads to (fzd8a, fzd10, fzd2, fzd4, fzd9b, fzd6, fzd7a, fzd3a, fzd5, fzd1)
5. (fzd8a, fzd10, fzd2, fzd4, fzd9b, fzd6, fzd7a, fzd3a, fzd5, fzd1) leads to prkci:prkcaa:prkcq:prkcbb:prkd1:prkcz:prkcg:prkceb:prkcha:prkcdb complex (dashed line)
6. (fzd8a, fzd10, fzd2, fzd4, fzd9b, fzd6, fzd7a, fzd3a, fzd5, fzd1) leads to (dvl2, dvl1b, dvl3a) (dashed line)
7. (dvl2, dvl1b, dvl3a) leads to Cytoskeleton (dashed line)
8. (dvl2, dvl1b, dvl3a) stimulates racgap1:RHOA complex
9. (dvl2, dvl1b, dvl3a) leads to (ppp2r5eb, PPP2R5C) (dashed line)
10. (dvl2, dvl1b, dvl3a) leads to FRAT1 (dashed line)
11. (dvl2, dvl1b, dvl3a) inhibits (axin2, axin1)
12. racgap1:RHOA complex stimulates (mapk10, mapk9)
13. (ppp2r5eb, PPP2R5C) inhibits (axin2, axin1)
14. (axin2, axin1) <-> apc:gsk3ba complex (inhibited by FRAT1)
15. (lrp6, si:dkey-258f14.7, lrp5) leads to (dvl2, dvl1b, dvl3a) (dashed line)
16. BIO inhibits apc:gsk3ba complex
17. CSNK1E leads to (axin2, axin1) (dashed line)
18. map3k7 leads to nlk2 {P}
19. nlk2 {P} inhibits tcf7:tcf7l2:lef1:tcf7l1b complex
20. tcf7:tcf7l2:lef1:tcf7l1b complex inhibits nanog (this step inhibits esrrb)
21. fbxw2:pafah1b1a complex leads to ctnnb2 {P}
22. ctnnb2 {P} leads to ctnnb2 {Ub}
23. ctnnb2 {Ub} leads to [26S proteasome degradation]
24. ctnnb2 leads to ctnnb2 {P} (with apc:gsk3ba complex)
25. ctnnb2 leads to tcf7:tcf7l2:lef1:tcf7l1b complex
26. (CTBP1, Groucho, ctbp2a) inhibits tcf7:tcf7l2:lef1:tcf7l1b complex
27. tp53 inhibits nanog
28. foxd3 leads to nanog
29. ctnnd1 inhibits zbtb33
30. zbtb33 inhibits mmp20a:jun:plaub:ppardb:mycb:ccnd1:fosl1b:ccndx:cd44b:ccnd2b complex
31. zbtb33 leads to wnt11
32. mmp20a:jun:plaub:ppardb:mycb:ccnd1:fosl1b:ccndx:cd44b:ccnd2b complex leads to Differentiation
33. esrrb leads to pou5f3 (PMID 18957414)
34. sox2:pou5f3 complex -- nanog
35. sox2:pou5f3 complex leads to nanog
36. sox2:pou5f3 complex leads to Pluripotency
37. crebbpa -- tcf7:tcf7l2:lef1:tcf7l1b complex
38. crebbpa leads to sox2
39. ep300b -- tcf7:tcf7l2:lef1:tcf7l1b complex (also taking part, side not shown in the drawing: nfyal)
40. ep300b leads to mmp20a:jun:plaub:ppardb:mycb:ccnd1:fosl1b:ccndx:cd44b:ccnd2b complex
41. IQ-1 inhibits ppp2r3a
42. beta-catenin; Tcf/Lef-1 (ep300b) leads to Tcf/Lef-1; beta-catenin (crebbpa)
43. Tcf/Lef-1; beta-catenin (crebbpa) leads to beta-catenin; Tcf/Lef-1 (ep300b)

Also drawn, without a connecting line: (nkd1, nkd3 (LOC100500933))

Members (95): fzd8a, apc, ctbp1, mmp20a, dvl2, ctnnb2, wnt3a, jun, fzd10, nfyal, prkci, esrrb, wnt10b, plaub, wnt2bb, crebbpa, ppp2cab, ppp2cb, tcf7, tcf7l2, prkcaa, lef1, sox2, zbtb33, racgap1, mapk10, fzd2, wnt16, wnt2, wnt9b, wnt5a, tcf7l1b, ppardb, ep300b, prkcq, fbxw2, nlk2, ppm1j, wnt1, prkcbb, prkd1, foxd3, mycb, wnt6b, dvl1b, pafah1b1a, map2k4a, wnt11, tp53, ccnd1, wnt3, mapk9, ppp2r3b, pou5f3, wnt7ab, ctbp2a, ppp2r1bb, ppp2r5eb, prkcz, lrp6, fzd4, dvl3a, prkcg, fosl1b, axin2, fzd9b, fzd6, nkd1, fzd7a, LOC100500933, axin1, nanog, gsk3ba, wnt4, csnk1e, ppp2r2ca, fzd3a, ctnnd1, wnt10a, si:dkey-258f14.7, map3k7, prkceb, fzd5, ccndx, ppp2r3a, prkcha, cd44b, wnt7ba, wnt5b, fzd1, prkcdb, ptpa, lrp5, ccnd2b, lrrk2

Compounds: IQ-1 (CAS 331001-62-8), BIO (PubChem-compound 5287844)

Linked pathways: 26S proteasome degradation; Apoptosis
Diagram labels: Protein kinase C; Wnt receptors; Frizzled ligands; Recruitment to unknown ubiquitin conjugating enzyme; Stabilized beta-catenin; Phosphorylated beta-catenin; Ubiquitin Tagged beta-catenin; Nucleus; PP2A
Notes on components:
- wnt11: Non-canonical Wnt signaling enhances differentiation of human circulating progenitor cells to cardiomyogenic cells. PMID: 15701629
Literature for components:
- IQ-1: PMID 17372190
- BIO: PMID 16881513
References:
- Miyabayashi T et al. (2007) Wnt/beta-catenin/CBP signaling maintains long-term murine embryonic stem cell pluripotency. Proc Natl Acad Sci U S A. PMID 17372190
- Chen CY et al. (2012) (G2019S) LRRK2 activates MKK4-JNK pathway and causes degeneration of SN dopaminergic neurons in a transgenic mouse model of PD. Cell Death Differ. PMID 22539006
- Kegg version of this pathway http://www.genome.jp/kegg/pathway/hsa/hsa04310.html. KEGG Pathway hsa04310
- Sato N et al. (2006) Manipulation of self-renewal in human embryonic stem cells through a novel pharmacological GSK-3 inhibitor. Methods Mol Biol. PMID 16881513
- Yi F et al. (2008) Tcf3 functions as a steady-state limiter of transcriptional programs of mouse embryonic stem cell self-renewal. Stem Cells. PMID 18483421
- Zhang X et al. . PMID 18957414